eriodictyol C-glucosylation

Organism: Phaseolus vulgaris
Source: CommonbeanCyc enzyme list, placed on PMN pathways by enzyme name (computationally predicted pathway/genome database)

Reaction steps:
1. (2S)-eriodictyol + a reduced [NADPH-hemoprotein reductase] + dioxygen + H+ => 2-hydroxyeriodictyol + an oxidized [NADPH-hemoprotein reductase] + H2O (EC 1.14.14.162; RXN-14077)
   no enzyme is linked to this step in the database
2. 2-hydroxyeriodictyol <=> 1-(3,4-dihydroxyphenyl)-3-(2,4,6-trihydroxyphenyl)propane-1,3-dione + H+ (RXN-14078; spontaneous)
3. UDP-α-D-glucose + 1-(3,4-dihydroxyphenyl)-3-(2,4,6-trihydroxyphenyl)propane-1,3-dione => 1-(3,4-dihydroxyphenyl)-3-(3-C-glucosyl-2,4,6-trihydroxyphenyl)propane-1,3-dione + UDP + H+ (EC 2.4.1.360; RXN-14079)
   enzyme: 1-(3,4-dihydroxyphenyl)-3-(2,4,6-trihydroxyphenyl)propane-1,3-dione 3-C-glucosyltransferase, encoded by Phvul.004G137900, Phvul.004G138200, Phvul.004G138450, Phvul.004G138400, Phvul.004G138100
4. 1-(3,4-dihydroxyphenyl)-3-(3-C-glucosyl-2,4,6-trihydroxyphenyl)propane-1,3-dione => isoorientin + H2O (EC 4.2.1.M14; RXN-14081)
   no enzyme is linked to this step in the database
5. 1-(3,4-dihydroxyphenyl)-3-(3-C-glucosyl-2,4,6-trihydroxyphenyl)propane-1,3-dione => orientin + H2O (EC 4.2.1.M14; RXN-14082)
   no enzyme is linked to this step in the database
   follows step 3

Genes (5): Phvul.004G137900, Phvul.004G138200, Phvul.004G138450, Phvul.004G138400, Phvul.004G138100

Identifier: PWY-7188
Synonyms: eriodictyol C-glucosylation
Pathway class: Flavone Biosynthesis
Linked pathways: (2S)-eriodictyol -> luteolin biosynthesis
Expected taxonomic range: Viridiplantae
Expected taxonomic range: Viridiplantae
References: PMID 17404902, 1824129, 16651765, 12026171, 11172671, 20647377, 19411659, 16494903

Summary (from the reference record of this pathway):
C-glycosides are widespread in the plant kingdom and have been shown to occur in at least 20 families of angiosperms. Moreover, they have also been found in insects and microbes [PMID 17404902] and are attributed to a broad range of biological activities. They act as antioxidants [PMID 1824129], show antimicrobial activity [PMID 16651765], facilitate mycorrhizal symbioses [PMID 12026171], screen and protect from UV and are valuable agents in preventing lipoprotein oxidation and cancer development [PMID 11172671] in humans. C-glycosideflavonoids represent the largest group of C-glycosides and are especially dominant in cereals such as maize, wheat and rice [PMID 17404902]. The special attachment of the aglycone directly to the C1 of the pyranose ring of a sugar confers high structural stability to the C-glycosides which even withstand acidic treatment. The pathway has been shown to proceed via 2-hydroxyflavanone precursors. This first committed reaction of the pathway is catalyzed by a flavanone 2-hydroxylase which hydoxylates the corresponding flavanones [PMID 20647377]. The C-glycosyltransferase only acts on the open form of the 2-hydroxyflavanones, i.e. dibenzoylmethane tautomers which are subsequently glycosylated in either the 6C or 8C position of the A ring [PMID 19411659]. In vitro experiments showed that upon acidic treatment the 2-hydroxyflavanone glucosides were dehydrated to the corresponding flavones forming a mixture of 6C and 8C-glycosylflavones. However, in planta experiments demonstrated the existence of a C-glycosylflavanone dehydratase which preferentially catalyzed the formation of 6C-glycosylflavones [PMID 19411659]. C-glycosylflavones extracted from rice revealed a pattern of β-D-glucose attached to 6C and β-D-arabinopyranose attached to 8C of the A-ring whereas in wheat the pattern was β-D-glucose in 6C and β-D-xylopyranose in the 8C position [PMID 16494903]. To date the characterized C-glycosyltransferases only act on UDP-α-D-glucose in vitro [PMID 19411659] and the question whether or not one or more C-glycosyltransferases are involved in the pathway remains to be shown. Besides orientin and isoorientin various other C-glycosylflavones in cereals are produced from either (2S)-naringenin (see C-glycosylflavone biosynthesis I) or (2S)-pinocembrin (see C-glycosylflavone biosynthesis III).
